A KEGG organism pathway
Organism: Phascolarctos cinereus (koala) (Eukaryotes > Animals > Mammals > other Metatheria)
Projected from a reference pathway through KEGG orthologs, so not all of it need apply to this organism.

[Reaction sequence 1]
(1) 1-Phosphatidyl-D-myo-inositol => (GlcNAc)1 (Ino-P)1. UDP-N-acetyl-D-glucosamine + 1-Phosphatidyl-D-myo-inositol <=> UDP + G00143 (R05916, EC 2.4.1.198). Catalysed by phosphatidylinositol N-acetylglucosaminyltransferase subunit A: PIGA (110222452); phosphatidylinositol N-acetylglucosaminyltransferase subunit H: PIGH (110220664); phosphatidylinositol N-acetylglucosaminyltransferase subunit C: PIGC (110196997); phosphatidylinositol N-acetylglucosaminyltransferase subunit Q: PIGQ (110221961); phosphatidylinositol N-acetylglucosaminyltransferase subunit P: PIGP (110214765); dolichol phosphate-mannose biosynthesis regulatory protein: DPM2 (110193746); phosphatidylinositol N-acetylglucosaminyltransferase subunit Y: 110200976, PIGY (110209691).
(2) (GlcNAc)1 (Ino-P)1 => (GlcN)1 (Ino-P)1. G00143 + H2O <=> G00144 + Acetate (R05917, EC 3.5.1.89). Catalysed by N-acetylglucosaminylphosphatidylinositol deacetylase: PIGL (110222198).
(3) (GlcN)1 (Ino-P)1 => (GlcN)1 (Ino(acyl)-P)1. G00144 + Palmitoyl-CoA <=> G00145 + CoA (R05918, EC 2.3.-.-). Catalysed by glucosaminylphosphatidylinositol acyltransferase: PIGW (110212025).
(4) (GlcN)1 (Ino(acyl)-P)1 => (GlcN)1 (Ino(acyl)-P)1 (Man)1. Dolichyl phosphate D-mannose + G00145 <=> Dolichyl phosphate + G00146 (R05919, EC 2.4.1.-). Catalysed by GPI mannosyltransferase 1 subunit M: PIGM (110203103); GPI mannosyltransferase 1 subunit X: PIGX (110208176).
(5) (GlcN)1 (Ino(acyl)-P)1 (Man)1 <=> (GlcN)1 (Ino(acyl)-P)1 (Man)2. G00146 + Dolichyl phosphate D-mannose <=> G13128 + Dolichyl phosphate (R12350, EC 2.4.1.-). Catalysed by GPI mannosyltransferase 2: PIGV (110206134).
(6) (GlcN)1 (Ino(acyl)-P)1 (Man)2 <=> (GlcN)1 (Ino(acyl)-P)1 (Man)2 (EtN)1 (P)1. G13128 + Phosphatidylethanolamine <=> G00148 + 1,2-Diacyl-sn-glycerol (R12351, EC 2.7.-.-). Catalysed by GPI ethanolamine phosphate transferase 1: PIGN (110214717).
(7) (GlcN)1 (Ino(acyl)-P)1 (Man)2 (EtN)1 (P)1 => (GlcN)1 (Ino(acyl)-P)1 (Man)3 (EtN)1 (P)1. Dolichyl phosphate D-mannose + G00148 <=> Dolichyl phosphate + G00149 (R05922, EC 2.4.1.-). Catalysed by GPI mannosyltransferase 3: PIGB (110204987).
(8) (GlcN)1 (Ino(acyl)-P)1 (Man)3 (EtN)1 (P)1 => (GlcN)1 (Ino(acyl)-P)1 (Man)3 (EtN)2 (P)2. Phosphatidylethanolamine + G00149 <=> 1,2-Diacyl-sn-glycerol + G13044 (R08107, EC 2.7.-.-). Catalysed by GPI ethanolamine phosphate transferase 2/3 subunit F: PIGF (110218529); GPI ethanolamine phosphate transferase 3 subunit O: PIGO (110201462).
(9) (GlcN)1 (Ino(acyl)-P)1 (Man)3 (EtN)2 (P)2 => (GlcN)1 (Ino(acyl)-P)1 (Man)3 (EtN)3 (P)3. Phosphatidylethanolamine + G13044 <=> 1,2-Diacyl-sn-glycerol + G13152 (R12702, EC 2.7.-.-). Catalysed by GPI ethanolamine phosphate transferase 2/3 subunit F: PIGF; ethanolamine phosphate transferase 2 subunit G: PIGG (110221059).

[Reaction sequence 2]
(1) C22970 => C22971. C22970 + H2O <=> C22971 + Hexadecanoic acid (R13398, EC 3.-.-.-). Catalysed by GPI inositol-deacylase: PGAP1 (110213312).
(2) C22971 => C22963. C22971 + H2O <=> C22963 + Ethanolamine phosphate (R13399, EC 3.1.-.-). Catalysed by ethanolamine phosphate phosphodiesterase: MPPE1 (110207787).
(3) C22963 => C22964. C22963 + H2O <=> C22964 + Unsaturated fatty acid (R13394, EC 3.1.1.-). Catalysed by post-GPI attachment to proteins factor 3: PGAP3 (110215744).
(4) C22964 => C22965. C22964 + Stearoyl-CoA <=> C22965 + CoA (R13396, EC 2.3.1.-). Catalysed by post-GPI attachment to proteins factor 2: PGAP2 (110195024).

[Further reactions]
(GlcN)1 (Ino-P)1 => 6-(alpha-D-glucosaminyl)-1D-myo-inositol. G00144 + H2O <=> 6-(alpha-D-glucosaminyl)-1D-myo-inositol + Phosphatidate (R06623, EC 3.1.4.50). Catalysed by glycosylphosphatidylinositol phospholipase D: GPLD1 (110208720).
Dolichyl phosphate D-mannose + (GlcN)1 (Ino(acyl)-P)1 (Man)3 (EtN)1 (P)1 => (GlcN)1 (Ino(acyl)-P)1 (Man)4 (EtN)1 (P)1. Dolichyl phosphate D-mannose + G00149 <=> Dolichyl phosphate + G00140 (R07129, EC 2.4.1.-). Catalysed by GPI mannosyltransferase 4: PIGZ (110210144).
(GlcN)1 (Ino(acyl)-P)1 (Man)4 (EtN)1 (P)1 + Phosphatidylethanolamine => (GlcN)1 (Ino(acyl)-P)1 (Man)4 (EtN)2 (P)2. Phosphatidylethanolamine + G00140 <=> 1,2-Diacyl-sn-glycerol + G00141 (R05923, EC 2.7.-.-). Catalysed by GPI ethanolamine phosphate transferase 2/3 subunit F: PIGF; GPI ethanolamine phosphate transferase 3 subunit O: PIGO.
(GlcN)1 (Ino(acyl)-P)1 (Man)4 (EtN)2 (P)2 + Phosphatidylethanolamine => (GlcN)1 (Ino(acyl)-P)1 (Man)4 (EtN)3 (P)3. Phosphatidylethanolamine + G00141 <=> 1,2-Diacyl-sn-glycerol + G00151 (R05924, EC 2.7.-.-). Catalysed by GPI ethanolamine phosphate transferase 2/3 subunit F: PIGF; ethanolamine phosphate transferase 2 subunit G: PIGG.
C22972 => Hexadecanoic acid + C22966. C22972 + H2O <=> C22966 + Hexadecanoic acid (R12687, EC 3.-.-.-). Catalysed by GPI inositol-deacylase: PGAP1.

[Other genes on the map]
GPAA1 (110214309): glycosylphosphatidylinositol anchor attachment 1 protein isoform X1 [K05289]
PIGK (110195698): GPI-anchor transamidase isoform X1 [K05290]
PIGS (110192239): LOW QUALITY PROTEIN: GPI transamidase component PIG-S [K05291]
PIGT (110206579): GPI transamidase component PIG-T [K05292]
PIGU (110216852): phosphatidylinositol glycan anchor biosynthesis class U protein isoform X1 [K05293]

[Compounds on the reference map, across all species]
Palmitoyl-CoA; Ethanolamine phosphate; Phosphatidylethanolamine; 1-Phosphatidyl-D-myo-inositol; (GlcNAc)1 (Ino-P)1; (GlcN)1 (Ino-P)1; (GlcN)1 (Ino(acyl)-P)1; (GlcN)1 (Ino(acyl)-P)1 (Man)1; (GlcN)1 (Ino(acyl)-P)1 (Man)2 (EtN)1 (P)1; (GlcN)1 (Ino(acyl)-P)1 (Man)3 (EtN)1 (P)1; UDP-N-acetyl-D-glucosamine; Dolichyl phosphate D-mannose; 6-(alpha-D-glucosaminyl)-1D-myo-inositol; (GlcN)1 (Ino(acyl)-P)1 (Man)3 (EtN)2 (P)2; (GlcN)1 (Man)3 (EtN)2 (P)2 (protein)1 (Ino-P)1; (GlcN)1 (Ino(acyl)-P)1 (Man)2; (GlcN)1 (Ino(acyl)-P)1 (Man)3 (EtN)3 (P)3 (protein)1; (GlcN)1 (Man)3 (EtN)3 (P)3 (protein)1 (Ino-P)1; (GlcN)1 (Ino(acyl)-P)1 (Man)3 (EtN)3 (P)3

Name of this pathway: Glycosylphosphatidylinositol (GPI)-anchor biosynthesis - Phascolarctos cinereus (koala)
KEGG pathway pcw00563
Class: Metabolism > Glycan biosynthesis and metabolism

Cell surface proteins can be attached to the cell membrane via the glycolipid structure called glycosylphosphatidylinositol (GPI) anchor. Hundreds of GPI-anchored proteins have been identified in many eukaryotes ranging from protozoa and fungi to mammals. All protein-linked GPI anchors share a common core structure, characterized by the substructure Man (a1-4) GlcN (a1-6) myo-inositol-1P-lipid. Biosynthesis of GPI anchors proceeds in three stages: (i) preassembly of a GPI precursor in the ER membrane, (ii) attachment of the GPI to the C-terminus of a newly synthesized protein in the lumen of the ER, and (iii) lipid remodeling and/or carbohydrate side-chain modifications in the ER and the Golgi. Defects of GPI anchor biosynthesis gene result in a genetic disorder, paroxysmal nocturnal hemoglobinuria.

[Modules complete in this genome]
GPI-anchor biosynthesis, core oligosaccharide (M00065)
GPI-anchor remodeling (M00983)

[Related pathways]
N-Glycan biosynthesis; Glycerophospholipid metabolism
